Pentose phosphate pathway in Cecembia calidifontis

Class: Carbohydrate degradation. Proteins placed by automatic annotation (unreviewed entries).

Sub-pathway: D-glyceraldehyde 3-phosphate and beta-D-fructose 6-phosphate from D-ribose 5-phosphate and D-xylulose 5-phosphate (non-oxidative stage)
Step 2 of 3: transaldolase (EC 2.2.1.2). Genes: tal (BC751_3668, A0A4Q7PCG6)
  D-sedoheptulose 7-phosphate + D-glyceraldehyde 3-phosphate = D-erythrose 4-phosphate + beta-D-fructose 6-phosphate [RHEA:17053]

Sub-pathway: D-ribulose 5-phosphate from D-glucose 6-phosphate (oxidative stage)
Step 3 of 3: phosphogluconate dehydrogenase (NADP(+)-dependent, decarboxylating) (EC 1.1.1.44). Genes: BC751_2187 (A0A4Q7P9L4)
  6-phospho-D-gluconate + NADP(+) = D-ribulose 5-phosphate + CO2 + NADPH [RHEA:10116]
